A KEGG organism pathway
Organism: Brevibacillus borstelensis (Prokaryotes > Bacteria > Bacilli > Brevibacillus)
Projected from a reference pathway through KEGG orthologs, so not all of it need apply to this organism.
Only part of this genome's gene assignments is listed here.

[Reactions]
- Glutathione => Glutathione disulfide. Hydrogen peroxide + 2 Glutathione <=> Glutathione disulfide + 2 H2O (R00274, EC 1.11.1.9). Catalysed by glutathione peroxidase: RFB14_09700.
- NADP+ => NADPH. Isocitrate + NADP+ <=> 2-Oxoglutarate + CO2 + NADPH + H+ (R00267, EC 1.1.1.42). Catalysed by isocitrate dehydrogenase: icd (RFB14_19320).
- NADP+ => NADPH. 6-Phospho-D-gluconate + NADP+ <=> D-Ribulose 5-phosphate + CO2 + NADPH + H+ (R01528, EC 1.1.1.44). Catalysed by 6-phosphogluconate dehydrogenase: gnd (RFB14_03255).
- Putrescine => Spermidine. S-Adenosylmethioninamine + Putrescine <=> 5'-Methylthioadenosine + Spermidine (R01920, EC 2.5.1.16). Catalysed by spermidine synthase: speE (RFB14_01565).
- Cadaverine => Aminopropylcadaverine. S-Adenosylmethioninamine + Cadaverine <=> 5'-Methylthioadenosine + Aminopropylcadaverine (R08359, EC 2.5.1.16). Catalysed by spermidine synthase: speE.

This pathway is Glutathione metabolism - Brevibacillus borstelensis.
KEGG pathway bbor00480
Class: Metabolism > Metabolism of other amino acids
